A KEGG organism pathway
Organism: Castellaniella sp. MT123 (Prokaryotes > Bacteria > Betaproteobacteria > Castellaniella)
Genes are placed on KEGG's reference pathway by orthology. The organism may not use every step.
Only part of this genome's gene assignments is listed here.

[Reactions]
  Pantetheine 4'-phosphate <=> Dephospho-CoA. ATP + Pantetheine 4'-phosphate <=> Diphosphate + Dephospho-CoA (R03035, EC 2.7.7.3). Catalysed by pantetheine-phosphate adenylyltransferase: coaD (ABCV34_10150).
  L-Aspartate => beta-Alanine. L-Aspartate <=> beta-Alanine + CO2 (R00489, EC 4.1.1.11). Catalysed by aspartate 1-decarboxylase: panD (ABCV34_05880).
  (R)-Pantoate + beta-Alanine => Pantothenate. ATP + (R)-Pantoate + beta-Alanine <=> AMP + Diphosphate + Pantothenate (R02473, EC 6.3.2.1). Catalysed by pantoate--beta-alanine ligase: panC (ABCV34_14585).
  Pyruvate => (S)-2-Acetolactate. (S)-2-Acetolactate + CO2 <=> 2 Pyruvate (R00226, EC 2.2.1.6). Catalysed by acetolactate synthase I/III small subunit: ilvN (ABCV34_01215).

Name of this pathway: Pantothenate and CoA biosynthesis - Castellaniella sp. MT123
KEGG pathway cast00770
Class: Metabolism > Metabolism of cofactors and vitamins
